DNA replication in Allocatelliglobosispora scoriae

Class: Genetic information processing. Proteins placed by automatic annotation (unreviewed entries).

Member: ribonucleoside-diphosphate reductase (EC 1.17.4.1). Genes: F4553_005552 (A0A841BX92), F4553_005553 (A0A841BYC4)
  a 2'-deoxyribonucleoside 5'-diphosphate + [thioredoxin]-disulfide + H2O = a ribonucleoside 5'-diphosphate + [thioredoxin]-dithiol [RHEA:23252]
